Pathway: Methane metabolism - Nonlabens sp. MB-3u-79
KEGG pathway nob00680
Organism: Nonlabens sp. MB-3u-79 (Prokaryotes > Bacteria > Bacteroidota > Nonlabens)
Projected from a reference pathway through KEGG orthologs, so not all of it need apply to this organism.
Class: Metabolism > Energy metabolism

Methane is metabolized principally by methanotrophs and methanogens in the global carbon cycle. Methanotrophs consume methane as the only source of carbon, while methanogens produce methane as a metabolic byproduct. Methylotrophs, which are microorganisms that can obtain energy for growth by oxidizing one-carbon compounds, such as methanol and methane, are situated between methanotrophs and methanogens. Methanogens can obtain energy for growth by converting a limited number of substrates to methane under anaerobic conditions. Three types of methanogenic pathways are known: CO2 to methane, methanol to methane, and acetate to methane. Methanogens use 2-mercaptoethanesulfonate (CoM; coenzyme M) as the terminal methyl carrier in methanogenesis and have four enzymes for CoM biosynthesis. Coenzyme B-Coenzyme M heterodisulfide reductase (Hdr), requiring for the final reaction steps of methanogenic pathway, is divided into two types: cytoplasmic HdrABC in most methanogens and membrane-bound HdrED in Methanosarcina species. In methanotrophs and methyltrophs methane is oxidized to form formaldehyde, which is at the diverging point for further oxidation to CO2 for energy source and assimilation for biosynthesis. There are three pathways that convert formaldehyde to C2 or C3 compounds: serine pathway, ribulose monophosphate pathway, and xylulose monophosphate pathway. The first two pathways are found in prokaryotes and the third is found in yeast. As a special case of methylotrophs, various amines can be used as carbon sources in trimethylamine metabolism.

## Serine biosynthesis, glycerate-3P => serine (module M00020, partly present)
1. 3-Phospho-D-glycerate => 3-Phosphonooxypyruvate. 3-Phospho-D-glycerate + NAD+ <=> 3-Phosphonooxypyruvate + NADH + H+ (R01513, EC 1.1.1.95). Catalysed by D-3-phosphoglycerate dehydrogenase / 2-oxoglutarate reductase: CW736_05800, CW736_11000.
2. 3-Phosphonooxypyruvate => O-Phospho-L-serine. O-Phospho-L-serine + 2-Oxoglutarate <=> 3-Phosphonooxypyruvate + L-Glutamate (R04173, EC 2.6.1.52). Catalysed by phosphoserine aminotransferase: CW736_10995.
3. O-Phospho-L-serine => L-Serine. Reaction R00582. No gene is listed for this step.

## Formaldehyde assimilation, xylulose monophosphate pathway (module M00344, partly present)
1. Formaldehyde => Glycerone. Reaction R01440. No gene is listed for this step.
2. Glycerone => Glycerone phosphate. Reaction R01011. No gene is listed for this step.
3. Glycerone phosphate <=> D-Fructose 1,6-bisphosphate. D-Fructose 1,6-bisphosphate <=> Glycerone phosphate + D-Glyceraldehyde 3-phosphate (R01068, EC 4.1.2.13). Catalysed by fructose-bisphosphate aldolase, class II: CW736_06385.
4. D-Fructose 1,6-bisphosphate => D-Fructose 6-phosphate. D-Fructose 1,6-bisphosphate + H2O <=> D-Fructose 6-phosphate + Orthophosphate (R00762, EC 3.1.3.11). Catalysed by fructose-1,6-bisphosphatase I: CW736_05760.

## Further reactions
  Glycine => L-Serine. 5,10-Methylenetetrahydrofolate + Glycine + H2O <=> Tetrahydrofolate + L-Serine (R00945, EC 2.1.2.1). Catalysed by glycine hydroxymethyltransferase: glyA (CW736_08995).
  2-Phospho-D-glycerate <=> Phosphoenolpyruvate. 2-Phospho-D-glycerate <=> Phosphoenolpyruvate + H2O (R00658, EC 4.2.1.11). Catalysed by enolase 1/2/3: CW736_07490.
  Phosphoenolpyruvate => Oxaloacetate. Orthophosphate + Oxaloacetate <=> H2O + Phosphoenolpyruvate + CO2 (R00345, EC 4.1.1.31). Catalysed by phosphoenolpyruvate carboxylase: CW736_10850.
  Oxaloacetate => (S)-Malate. (S)-Malate + NAD+ <=> Oxaloacetate + NADH + H+ (R00342, EC 1.1.1.37). Catalysed by malate dehydrogenase: mdh (CW736_01355).
  Coenzyme M 7-mercaptoheptanoylthreonine-phosphate heterodisulfide => Coenzyme B + Coenzyme M. Coenzyme M 7-mercaptoheptanoylthreonine-phosphate heterodisulfide + Dihydromethanophenazine <=> Coenzyme B + Coenzyme M + Methanophenazine (R04540, EC 1.8.98.1). Catalysed by heterodisulfide reductase subunit D: CW736_12440.
  Acetate <=> Acetyl phosphate. ATP + Acetate <=> ADP + Acetyl phosphate (R00315, EC 2.7.2.1). Catalysed by acetate kinase: CW736_08455.
  Acetyl phosphate <=> Acetyl-CoA. Acetyl-CoA + Orthophosphate <=> CoA + Acetyl phosphate (R00230, EC 2.3.1.8). Catalysed by phosphate acetyltransferase: CW736_08450.
  Acetate <=> Acetyl-CoA. ATP + Acetate + CoA <=> AMP + Diphosphate + Acetyl-CoA (R00235, EC 6.2.1.1). Catalysed by acetyl-CoA synthetase: acs (CW736_01565).
  (2R)-3-Sulfolactate => 3-Sulfopyruvate. (2R)-3-Sulfolactate + NAD+ <=> 3-Sulfopyruvate + NADH + H+ (R07136, EC 1.1.1.37). Catalysed by malate dehydrogenase: mdh.
  D-Fructose 6-phosphate => D-Fructose 1,6-bisphosphate. ATP + D-Fructose 6-phosphate <=> ADP + D-Fructose 1,6-bisphosphate (R00756, EC 2.7.1.11). Catalysed by 6-phosphofructokinase 1: pfkA (CW736_11205); 6-phosphofructokinase 2: CW736_12055.
  L-Serine => 5,10-Methylenetetrahydromethanopterin. L-Serine + 5,6,7,8-Tetrahydromethanopterin <=> 5,10-Methylenetetrahydromethanopterin + Glycine + H2O (R09099, EC 2.1.2.1). Catalysed by glycine hydroxymethyltransferase: glyA.
  2-Phospho-D-glycerate <=> 3-Phospho-D-glycerate (R01518, EC 5.4.2.12). Catalysed by 2,3-bisphosphoglycerate-independent phosphoglycerate mutase: CW736_01900.
  Pyruvate => Phosphoenolpyruvate. ATP + Pyruvate + H2O <=> AMP + Phosphoenolpyruvate + Orthophosphate (R00199, EC 2.7.9.2). Catalysed by pyruvate, water dikinase: CW736_12065.

## Compounds on the reference map, across all species
CO2; Pyruvate; Acetyl-CoA; Acetate; Oxaloacetate; Glycine; Glyoxylate; Formate; L-Serine; Formaldehyde; Phosphoenolpyruvate; L-Tyrosine; D-Fructose 6-phosphate; Tetrahydrofolate; Glycerone phosphate; D-Glyceraldehyde 3-phosphate; Methanol; 5,10-Methylenetetrahydrofolate; (S)-Malate; Hydroxypyruvate; Glycerone; 3-Phospho-D-glycerate; D-Ribulose 5-phosphate; Methylamine; Acetyl phosphate; D-Xylulose 5-phosphate; CO; D-Glycerate; 2-Oxoadipate; D-Fructose 1,6-bisphosphate; Tyramine; Dimethylamine; Trimethylamine; Sulfoacetaldehyde; 2-Phospho-D-glycerate; Methanofuran; Coenzyme F420; Formylmethanofuran; O-Phospho-L-serine; S-Formylglutathione; N-Methyl-L-glutamate; Reduced coenzyme F420; Trimethylamine N-oxide; 5,6,7,8-Tetrahydromethanopterin; 5-Formyl-5,6,7,8-tetrahydromethanopterin; Methane; 3-Phosphonooxypyruvate; Coenzyme M; 2-(Methylthio)ethanesulfonate; 5,10-Methenyltetrahydromethanopterin; L-Malyl-CoA; 5,10-Methylenetetrahydromethanopterin; 5-Methyl-5,6,7,8-tetrahydromethanopterin; Coenzyme B; 5-Amino-6-(1-D-ribitylamino)uracil; Coenzyme M 7-mercaptoheptanoylthreonine-phosphate heterodisulfide; 3-Sulfopyruvate; D-arabino-Hex-3-ulose 6-phosphate; (2R)-O-Phospho-3-sulfolactate; (2R)-3-Sulfolactate; S-(Hydroxymethyl)glutathione; (R)-(Homo)2-citrate; 2-Oxopimelate; 2-Oxosuberate; 7-Oxoheptanoic acid; 7-Mercaptoheptanoic acid; 7-Mercaptoheptanoylthreonine; (-)-threo-Iso(homo)2-citrate; (R)-(Homo)3-citrate; (-)-threo-Iso(homo)3-citrate; 5-Methyl-H4SPT; Tetrahydrosarcinapterin; Coenzyme F420-3; Coenzyme F420-1; Coenzyme F420-0; 7,8-Didemethyl-8-hydroxy-5-deazariboflavin; (2S)-Lactyl-2-diphospho-5'-guanosine; (2S)-2-Phospholactate; cis-(Homo)2-aconitate; cis-(Homo)3-aconitate; gamma-Glutamyltyramine; (5-Formylfuran-3-yl)methyl phosphate; [5-(Aminomethyl)furan-3-yl]methyl phosphate; [5-(Aminomethyl)furan-3-yl]methyl diphosphate; (4-{4-[2-(gamma-L-Glutamylamino)ethyl]phenoxymethyl}furan-2-yl)methanamine; 5-Amino-5-(4-hydroxybenzyl)-6-(D-ribitylimino)-5,6-dihydrouracil; Dehydro coenzyme F420-0; Enolpyruvoyl-2-diphospho-5'-guanosine

## Related pathways
  Glycolysis / Gluconeogenesis; Pentose phosphate pathway; Glycine, serine and threonine metabolism; Lysine biosynthesis; Glyoxylate and dicarboxylate metabolism; Other carbon fixation pathways; Riboflavin metabolism; Folate biosynthesis; Nitrogen metabolism; Sulfur metabolism
